UDP-alpha-D-glucuronate biosynthesis in Rhodanobacter thiooxydans

Class: Nucleotide-sugar biosynthesis. Proteins placed by automatic annotation (unreviewed entries).

Sub-pathway: UDP-alpha-D-glucuronate from UDP-alpha-D-glucose
Step 1 of 1: UDP-glucose 6-dehydrogenase (EC 1.1.1.22). Genes: RHOFW104T7_16530 (A0A154QFH0)
  UDP-alpha-D-glucose + 2 NAD(+) + H2O = UDP-alpha-D-glucuronate + 2 NADH + 3 H(+) [RHEA:23596]
